Sulfur metabolism in Saccharopolyspora flava DSM 44771
Subsystem of EMBL GEMs Saccharopolyspora flava DSM 44771, a genome-scale metabolic model of Saccharopolyspora flava DSM 44771. It holds 5 reactions and 4 genes.
The model file names no subsystems; reactions are grouped by the subsystem or pathway that their identifiers have in BiGG, VMH, KEGG or MetaCyc, so a group may be only a fragment of its pathway.

1. FMNH2 dependent monooxygenase (FDMOtau)
   Reduced FMN + O2 + Taurine -> Aminoacetaldehyde + FMN + H+ + H2O + Sulfite  (cytosol)
   Genes: WP_093417013.1

2. Aminoacetaldehyde oxidation (ALDD31)
   Aminoacetaldehyde + H2O + NAD+ -> Glycine + 2 H+ + NADH  (cytosol)
   Genes: WP_093421728.1

3. MSHAMID
   H2O + Bimane conjugated mycothiol (mtb) -> 1D-myo-inositol 2-deoxy-D-glucopyranoside + Acetyl-cystine-bimane  (cytosol)
   Genes: WP_093415150.1

4. Mycothiol synthase (MSHS)
   Acetyl-CoA + Cys-1D-myo-inositol 2-deoxy-D-glucopyranoside -> CoA + Mycothiol (reduced)  (cytosol)
   Genes: WP_093420019.1

5. Metanesulfonate reductase  NADPH2 (MSULR), EC 1.8.2.2
   3 H2O + 3 NADP+ + Methanethiol <-> 4 H+ + Methanesulfonate + 3 NADPH  (cytosol)

Genes: WP_093421728.1, WP_093417013.1, WP_093415150.1, WP_093420019.1